Organism: Sulfuriroseicoccus oceanibius T37, genome GCF_010681825.2 (Verrucomicrobiota); 6 of 8 orthologous groups of one pathway present.

- Zwf, Glucose-6-phosphate dehydrogenase (COG0364; EC 1.1.1.49): G3M56_RS07620 (WP_164361721.1, 510 aa)
  D-glucose 6-phosphate + NADP(+) = 6-phospho-D-glucono-1,5-lactone + NADPH + H(+)
- Pgl, 6-phosphogluconolactonase (COG0363; EC 3.1.1.31): G3M56_RS12630 (WP_164365121.1, 255 aa)
  6-phospho-D-glucono-1,5-lactone + H2O = 6-phospho-D-gluconate + H(+)
- Gnd, 6-phosphogluconate dehydrogenase (COG0362; EC 1.1.1.44): G3M56_RS13835 (WP_164365322.1, 473 aa)
  6-phospho-D-gluconate + NADP(+) = D-ribulose 5-phosphate + CO2 + NADPH
- Rpe, Ribulose-5-phosphate 3-epimerase (COG0036; EC 5.1.3.1): G3M56_RS01525 (WP_164363919.1, 226 aa)
  D-ribulose 5-phosphate = D-xylulose 5-phosphate
- TktA, Transketolase (COG0021; EC 2.2.1.1): G3M56_RS02715 (WP_164363096.1, 661 aa)
  D-sedoheptulose 7-phosphate + D-glyceraldehyde 3-phosphate = aldehydo-D-ribose 5-phosphate + D-xylulose 5-phosphate
- TalB, Transaldolase (COG0176; EC 2.2.1.2): G3M56_RS12360 (WP_164364314.1, 319 aa)
  D-sedoheptulose 7-phosphate + D-glyceraldehyde 3-phosphate = D-erythrose 4-phosphate + beta-D-fructose 6-phosphate
Not found in this genome: RpiA (COG0120), RpiB (COG0698)

Pathway or system: Pentose phosphate pathway.
